D-galactonate degradation in Paramixta manurensis

Class: Carbohydrate acid metabolism. Proteins placed by automatic annotation (unreviewed entries).

Sub-pathway: D-glyceraldehyde 3-phosphate and pyruvate from D-galactonate
Step 1 of 3: galactonate dehydratase (EC 4.2.1.6). Genes: dgoD (PMPD1_0016, A0A6M8U390)
  D-galactonate = 2-dehydro-3-deoxy-D-galactonate + H2O [RHEA:18649]
